Organism: Cannabis sativa Purple Kush
Source: Csativa_pkCyc enzyme list, placed on PMN pathways by enzyme name (computationally predicted pathway/genome database)

Steps:
1. D-glucopyranose 6-phosphate + NADP+ => 6-phospho D-glucono-1,5-lactone + NADPH + H+ (EC 1.1.1.49)
   enzyme: NADP+-dependent glucose-6-phosphate dehydrogenase, encoded by PK09268.1, PK28880.1, PK00314.1
2. 6-phospho D-glucono-1,5-lactone + H2O => H+ + D-gluconate 6-phosphate (EC 3.1.1.31)
   enzyme: 6-phosphogluconolactonase, encoded by PK23655.1, PK25337.1, PK01096.1
3. D-gluconate 6-phosphate + NADP+ => D-ribulose 5-phosphate + CO2 + NADPH (EC 1.1.1.44)
   enzyme: 6-phosphogluconate dehydrogenase, decarboxylating, encoded by PK18292.1, PK18308.1, PK11579.1, PK12184.1, PK03256.1, PK09259.1, PK03381.1, PK00257.1, PK23592.1

Genes (15): PK09268.1, PK28880.1, PK00314.1, PK23655.1, PK25337.1, PK01096.1, PK18292.1, PK18308.1, PK11579.1, PK12184.1, PK03256.1, PK09259.1, PK03381.1, PK00257.1, PK23592.1

The pathway described above is: pentose phosphate pathway (oxidative branch) I

Identifier: OXIDATIVEPENT-PWY
Pathway class: Pentose Phosphate Pathways
Part of: pentose phosphate pathway
Linked pathways: D-ribulose 5-phosphate -> pentose phosphate pathway (non-oxidative branch); D-gluconate 6-phosphate -> Entner-Doudoroff shunt
Evidence in the reference record: experimental

Summary (from the reference record of this pathway):
General Information: The pentose phosphate pathway is an alternative way of oxidizing glucose. This oxidation is coupled with NADPH synthesis. The pathway has two primary reaction sequences: the pentose phosphate pathway (oxidative branch) I and the pentose phosphate pathway (non-oxidative branch). In the former (the branch represented here), β-D-glucose 6-phosphate is oxidized to D-ribulose 5-phosphate; this step is the source of reducing equivalents for biosynthesis reactions in the shape of NADPH. The subsequent non-oxidative portion represents a series of transaldolase and transketolase reactions, in which D-ribulose 5-phosphate is converted into β-D-fructofuranose 6-phosphate and D-glyceraldehyde 3-phosphate. As a result this pathway is a source of reducing power and is also important for the conversion of hexoses to pentoses. This pathway is usually understood to be cytosolic. However, it was shown in spinach that the complete set of pentose phosphate pathway enzymes could be found in the chloroplasts of leaf cells, whereas only enzymes covering the first two steps of the pathway could be found in the cytosol [PMID 12228497].
